Organism: Microscilla marina ATCC 23134. Proteins placed by automatic annotation (unreviewed entries).

Sub-pathway: 2-amino-4-hydroxy-6-hydroxymethyl-7,8-dihydropteridine diphosphate from 7,8-dihydroneopterin triphosphate
Step 3 of 4: dihydroneopterin aldolase (EC 4.1.2.25). Genes: M23134_02447 (A1ZKN0)
  7,8-dihydroneopterin = 6-hydroxymethyl-7,8-dihydropterin + glycolaldehyde [RHEA:10540]

Sub-pathway: 7,8-dihydrofolate from 2-amino-4-hydroxy-6-hydroxymethyl-7,8-dihydropteridine diphosphate and 4-aminobenzoate
Step 1 of 2: dihydropteroate synthase (EC 2.5.1.15). Genes: M23134_07025 (A1ZT40)
  (7,8-dihydropterin-6-yl)methyl diphosphate + 4-aminobenzoate = 7,8-dihydropteroate + diphosphate [RHEA:19949]

Sub-pathway: 5,6,7,8-tetrahydrofolate from 7,8-dihydrofolate
Step 1 of 1: dihydrofolate reductase (EC 1.5.1.3). Genes: M23134_05250 (A1ZDK5)
  (6S)-5,6,7,8-tetrahydrofolate + NADP(+) = 7,8-dihydrofolate + NADPH + H(+) [RHEA:15009]

Not placed at a step:
Other members. Genes: M23134_03218 (A1ZGG3)

Pathway: tetrahydrofolate biosynthesis (cofactor biosynthesis) in Microscilla marina ATCC 23134.
